# Two-component system - Providencia zhijiangensis
KEGG pathway pzj02020
Organism: Providencia zhijiangensis (Prokaryotes > Bacteria > Enterobacteria > Providencia)
Derived from the reference map by orthology, which does not show that the pathway is active here.
Only part of this genome's gene assignments is listed here.
Class: Environmental Information Processing > Signal transduction

Two-component signal transduction systems enable bacteria to sense, respond, and adapt to changes in their environment or in their intracellular state. Each two-component system consists of a sensor protein-histidine kinase (HK) and a response regulator (RR). In the prototypical two-component pathway, the sensor HK phosphorylates its own conserved His residue in response to a signal(s) in the environment. Subsequently, the phosphoryl group of HK is transferred onto a specific Asp residue on the RR. The activated RR can then effect changes in cellular physiology, often by regulating gene expression. Two-component pathways thus often enable cells to sense and respond to stimuli by inducing changes in transcription.

Interactions and regulation (reference wiring, genes placed by orthology)
Orthophosphate is linked to phoR (relation type not given).
phoR activates phoB by phosphorylation.
phoB induces expression of phoA.
Nitrate/Nitrite is linked to narX (relation type not given).
narX activates narL by phosphorylation.
narL represses expression of frdA, frdC and frdD.
narL induces expression of fdnG, fdxH and fdnI.
Magnesium cation is linked to phoQ (relation type not given).
phoQ activates phoP by phosphorylation.
Polymyxin B is linked to phoQ (relation type not given).
Potassium cation is linked to envZ (relation type not given).
envZ activates ompR by phosphorylation.
D-Glucose 6-phosphate is linked to uhpC (relation type not given).
D-Glucose is linked to the complex of QS795_011900 [rcsC] + rcsF (relation type not given).
The complex of QS795_011900 [rcsC] + rcsF activates rcsD by phosphorylation.
baeS activates baeR by phosphorylation.
baeR represses expression of mdtC.
L-Noradrenaline/L-Adrenaline activates qseC.
qseC activates qseB by phosphorylation.
qseB induces expression of QS795_006430 [fliA], motA, flhD and flhC.
Potassium cation activates kdpD.
kdpD activates kdpE by phosphorylation.
kdpE induces expression of kdpA, kdpB, kdpC and kdpF.
Ubiquinone/Menaquinone/2-Demethylmenaquinone inhibits arcB.
arcB activates arcA by phosphorylation.
glnD activates glnB.
glnB activates glnL.
glnL activates glnG by phosphorylation.
glnG induces expression of glnA.
Nitrogen is linked to glnL (relation type not given).
L-Noradrenaline/L-Adrenaline is linked to qseC (relation type not given).
Citrate is linked to dpiB (relation type not given).
dpiB activates dpiA by phosphorylation.
dpiA induces expression of citC, citD, citE, citF, citX and citG.
Tetrathionate is linked to ttrS (relation type not given).
ttrS activates ttrR by phosphorylation.
ttrR induces expression of ttrA, ttrB and ttrC.
flgM inhibits QS795_006430 [fliA].

Genes
frdA (QS795_014910): succinate dehydrogenase flavoprotein subunit [K00244; EC 1.3.5.1]
frdC (QS795_014920): succinate dehydrogenase subunit C [K00246]
frdD (QS795_014925): succinate dehydrogenase subunit D [K00247]
cydX (QS795_004700): cytochrome bd-I ubiquinol oxidase subunit X [K00424; EC 7.1.1.7]
cydB (QS795_004695): cytochrome bd ubiquinol oxidase subunit II [K00426; EC 7.1.1.7]
cydB (QS795_007420): cytochrome bd ubiquinol oxidase subunit II [K00426; EC 7.1.1.7]
glnD (QS795_013720): [protein-PII] uridylyltransferase [K00990; EC 2.7.7.59]
phoA (QS795_002585): alkaline phosphatase [K01077; EC 3.1.3.1]
glsB (QS795_003900): glutaminase [K01425; EC 3.5.1.2]
ampC (QS795_001015): beta-lactamase class C [K01467; EC 3.5.2.6]
kdpF (QS795_004615): potassium-transporting ATPase KdpF subunit [K01545]
kdpA (QS795_004610): potassium-transporting ATPase potassium-binding subunit [K01546]
kdpB (QS795_004605): potassium-transporting ATPase ATP-binding subunit [K01547; EC 7.2.2.6]
kdpC (QS795_004600): potassium-transporting ATPase KdpC subunit [K01548]
citF (QS795_006525): citrate lyase subunit alpha / citrate CoA-transferase [K01643; EC 2.8.3.10]
citE (QS795_006530): citrate lyase subunit beta / citryl-CoA lyase [K01644; EC 4.1.3.34]
citD (QS795_006535): citrate lyase subunit gamma (acyl carrier protein) [K01646]
wecB (QS795_016365): UDP-N-acetylglucosamine 2-epimerase (non-hydrolysing) [K01791; EC 5.1.3.14]
citC (QS795_006540): [citrate (pro-3S)-lyase] ligase [K01910; EC 6.2.1.22]
glnA (QS795_001110): glutamine synthetase [K01915; EC 6.3.1.2]
pstS (QS795_000960): phosphate transport system substrate-binding protein [K02040]
dnaA (QS795_000005): chromosomal replication initiator protein [K02313]
flgM (QS795_006220): negative regulator of flagellin synthesis FlgM [K02398]
flhC (QS795_006120): flagellar transcriptional activator FlhC [K02402]
flhD (QS795_006115): flagellar transcriptional activator FlhD [K02403]
QS795_006430: RNA polymerase sigma factor FliA [K02405]
motA (QS795_006125): chemotaxis protein MotA [K02556]
rpoN (QS795_014535): RNA polymerase sigma-54 factor [K03092]
QS795_014675: methyl-accepting chemotaxis protein [K03406]
cheA (QS795_006135): two-component system, chemotaxis family, sensor kinase CheA [K03407; EC 2.7.13.3]
csrA (QS795_004125): carbon storage regulator [K03563]
glnB (QS795_011530): nitrogen regulatory protein P-II 1 [K04751]
citX (QS795_006520): holo-ACP synthase [K05964; EC 2.7.7.61]
citG (QS795_006515): triphosphoribosyl-dephospho-CoA synthase [K05966; EC 2.4.2.52]
rcsF (QS795_013600): RcsF protein [K06080]
hybO (QS795_014195): hydrogenase small subunit [K06282; EC 1.12.99.6]
msrP (QS795_000655): methionine sulfoxide reductase catalytic subunit [K07147; EC 1.8.-.-]
QS795_002710: FecR domain-containing protein [K07165]
phoR (QS795_003035): two-component system, OmpR family, phosphate regulon sensor histidine kinase PhoR [K07636; EC 2.7.13.3]
phoQ (QS795_009875): two-component system, OmpR family, sensor histidine kinase PhoQ [K07637; EC 2.7.13.3]
envZ (QS795_000955): two-component system, OmpR family, osmolarity sensor histidine kinase EnvZ [K07638; EC 2.7.13.3]
cpxA (QS795_017025): two-component system, OmpR family, sensor histidine kinase CpxA [K07640; EC 2.7.13.3]
baeS (QS795_009705): two-component system, OmpR family, sensor histidine kinase BaeS [K07642; EC 2.7.13.3]
qseC (QS795_015975): two-component system, OmpR family, sensor histidine kinase QseC [K07645; EC 2.7.13.3]
kdpD (QS795_004595): two-component system sensor histidine kinase KdpD [K07646; EC 2.7.13.3]
arcB (QS795_014425): two-component system, OmpR family, aerobic respiration control sensor histidine kinase ArcB [K07648; EC 2.7.13.3]
phoB (QS795_003030): two-component system, OmpR family, phosphate regulon response regulator PhoB [K07657]
ompR (QS795_000950): two-component system, OmpR family, phosphate regulon response regulator OmpR [K07659]
phoP (QS795_009870): two-component system, OmpR family, response regulator PhoP [K07660]
baeR (QS795_009710): two-component system, OmpR family, response regulator BaeR [K07664]
qseB (QS795_015980): two-component system, OmpR family, response regulator QseB [K07666]
kdpE (QS795_004590): two-component system, OmpR family, KDP operon response regulator KdpE [K07667]
narX (QS795_002535): two-component system, NarL family, nitrate/nitrite sensor histidine kinase NarX [K07673; EC 2.7.13.3]
rcsD (QS795_010495): two-component system, NarL family, sensor histidine kinase RcsD [K07676; EC 2.7.13.3]
QS795_011900: ATP-binding protein [K07677; EC 2.7.13.3]
narL (QS795_002530): two-component system, NarL family, nitrate/nitrite response regulator NarL [K07684]
dpiB (QS795_006545): two-component system, CitB family, cit operon sensor histidine kinase CitA [K07700; EC 2.7.13.3]
dpiA (QS795_006550): two-component system, CitB family, response regulator CitB [K07702]
glnL (QS795_001105): two-component system, NtrC family, nitrogen regulation sensor histidine kinase GlnL [K07708; EC 2.7.13.3]
glnG (QS795_001100): two-component system, NtrC family, nitrogen regulation response regulator GlnG [K07712]
glrR (QS795_011540): two-component system, NtrC family, response regulator GlrR [K07715]
arcA (QS795_002815): two-component system, OmpR family, aerobic respiration control protein ArcA [K07773]
tctD (QS795_010795): two-component system, OmpR family, response regulator TctD [K07774]
uhpC (QS795_011570): MFS transporter, OPA family, sugar phosphate sensor protein UhpC [K07783]
mdtC (QS795_009700): multidrug efflux pump [K07789]
QS795_010535: anaerobic C4-dicarboxylate transporter [K07792]
arnB (QS795_006945): UDP-4-amino-4-deoxy-L-arabinose-oxoglutarate aminotransferase [K07806; EC 2.6.1.87]
fdnG (QS795_005930): formate dehydrogenase-N, alpha subunit [K08348; EC 1.17.5.3]
fdxH (QS795_005935): formate dehydrogenase-N, beta subunit [K08349]
fdnI (QS795_005940): formate dehydrogenase-N, gamma subunit [K08350]
ttrA (QS795_006020): tetrathionate reductase subunit A [K08357]
ttrB (QS795_006010): tetrathionate reductase subunit B [K08358]
ttrC (QS795_006015): tetrathionate reductase subunit C [K08359]
QS795_004890: ATP-binding protein [K08475; EC 2.7.13.3]
gltK (QS795_004420): glutamate/aspartate transport system permease protein [K10002]
crp (QS795_001385): CRP/FNR family transcriptional regulator, cyclic AMP receptor protein [K10914]
pgtP (QS795_004880): MFS transporter, OPA family, phosphoglycerate transporter protein [K11382]
tolC (QS795_014010): outer membrane protein [K12340]
ttrS (QS795_006005): two-component system, LuxR family, sensor histidine kinase TtrS [K13040; EC 2.7.13.3]
ttrR (QS795_006000): two-component system, LuxR family, response regulator TtrR [K13041]
QS795_017090: protein tyrosine phosphatase [K25307; EC 3.1.3.48]
btsR (QS795_015765): two-component system, LytTR family, low-concentration pyruvate response regulator [K27883]
